L-tryptophan biosynthesis in Pseudomonas bharatica CSV86

Class: Amino-acid biosynthesis. Proteins placed by automatic annotation (unreviewed entries).

Sub-pathway: L-tryptophan from chorismate
Step 1 of 5: anthranilate synthase (EC 4.1.3.27). Genes: trpE (CSV86_028720, L1LWF9)
  chorismate + L-glutamine = anthranilate + pyruvate + L-glutamate + H(+) [RHEA:21732]
Step 2 of 5: anthranilate phosphoribosyltransferase (EC 2.4.2.18). Genes: trpD (CSV86_028870, L1LRZ5)
  N-(5-phospho-beta-D-ribosyl)anthranilate + diphosphate = 5-phospho-alpha-D-ribose 1-diphosphate + anthranilate [RHEA:11768]
Step 3 of 5: phosphoribosylanthranilate isomerase (EC 5.3.1.24). Genes: trpF (CSV86_004210, L1LWX0)
  N-(5-phospho-beta-D-ribosyl)anthranilate = 1-(2-carboxyphenylamino)-1-deoxy-D-ribulose 5-phosphate [RHEA:21540]
Step 4 of 5: indole-3-glycerol-phosphate synthase (EC 4.1.1.48). Genes: trpC (CSV86_028875, L1LS67)
  1-(2-carboxyphenylamino)-1-deoxy-D-ribulose 5-phosphate + H(+) = (1S,2R)-1-C-(indol-3-yl)glycerol 3-phosphate + CO2 + H2O [RHEA:23476]
Step 5 of 5: tryptophan synthase (EC 4.2.1.20). Genes: trpB (CSV86_025895, L1LXU8), trpA (CSV86_025890, L1LYR0)
  (1S,2R)-1-C-(indol-3-yl)glycerol 3-phosphate + L-serine = D-glyceraldehyde 3-phosphate + L-tryptophan + H2O [RHEA:10532]
